Organism: Oceanobacillus chungangensis. Proteins placed by automatic annotation (unreviewed entries).

Sub-pathway: 4-methyl-5-(2-phosphoethyl)-thiazole from 5-(2-hydroxyethyl)-4-methylthiazole
Step 1 of 1: hydroxyethylthiazole kinase (EC 2.7.1.50). Genes: thiM (CWR45_03015, A0A3D8PYI9)
  5-(2-hydroxyethyl)-4-methylthiazole + ATP = 4-methyl-5-(2-phosphooxyethyl)-thiazole + ADP + H(+) [RHEA:24212]

Sub-pathway: thiamine phosphate from 4-amino-2-methyl-5-diphosphomethylpyrimidine and 4-methyl-5-(2-phosphoethyl)-thiazole
Step 1 of 1: thiamine phosphate synthase (EC 2.5.1.3). Genes: thiE (CWR45_03020, A0A3D8Q0X9)
  2-[(2R,5Z)-2-carboxy-4-methylthiazol-5(2H)-ylidene]ethyl phosphate + 4-amino-2-methyl-5-(diphosphooxymethyl)pyrimidine + 2 H(+) = thiamine phosphate + CO2 + diphosphate [RHEA:47844]
  4-methyl-5-(2-phosphooxyethyl)-thiazole + 4-amino-2-methyl-5-(diphosphooxymethyl)pyrimidine + H(+) = thiamine phosphate + diphosphate [RHEA:22328]
  2-(2-carboxy-4-methylthiazol-5-yl)ethyl phosphate + 4-amino-2-methyl-5-(diphosphooxymethyl)pyrimidine + 2 H(+) = thiamine phosphate + CO2 + diphosphate [RHEA:47848]

Not placed at a step:
Member: tRNA uracil 4-sulfurtransferase (EC 2.8.1.4). Genes: thiI (CWR45_01335, A0A3D8Q343)
  [ThiI sulfur-carrier protein]-S-sulfanyl-L-cysteine + a uridine in tRNA + 2 reduced [2Fe-2S]-[ferredoxin] + ATP + H(+) = [ThiI sulfur-carrier protein]-L-cysteine + a 4-thiouridine in tRNA + 2 oxidized [2Fe-2S]-[ferredoxin] + AMP + diphosphate [RHEA:24176]
  [ThiS sulfur-carrier protein]-C-terminal Gly-Gly-AMP + S-sulfanyl-L-cysteinyl-[cysteine desulfurase] + AH2 = [ThiS sulfur-carrier protein]-C-terminal-Gly-aminoethanethioate + L-cysteinyl-[cysteine desulfurase] + A + AMP + 2 H(+) [RHEA:43340]
Member: aminopyrimidine aminohydrolase (EC 3.5.99.2). Genes: tenA (CWR45_03005, A0A3D8Q0U5)
  4-amino-5-aminomethyl-2-methylpyrimidine + H2O = 4-amino-5-hydroxymethyl-2-methylpyrimidine + NH4(+) [RHEA:31799]
  thiamine + H2O = 5-(2-hydroxyethyl)-4-methylthiazole + 4-amino-5-hydroxymethyl-2-methylpyrimidine + H(+) [RHEA:17509]

Pathway: thiamine diphosphate biosynthesis (cofactor biosynthesis) in Oceanobacillus chungangensis.
